Gut microbiome atlas model msp_0306: Terpenoid backbone biosynthesis
Organism: Firmicutes bacterium CAG:176 (metagenomic species pangenome msp_0306)
16 reactions.
The model file names no subsystems; reactions are grouped by the subsystem or pathway that their identifiers have in BiGG, VMH, KEGG or MetaCyc, so a group may be only a fragment of its pathway.

reaction | equation | compartment | EC | gene rule | PMID
(R)-Mevalonate:NAD+ oxidoreductase (CoA-acetylating) | 2 NAD + CoA + Mevalonic acid <=> 2 NADH + 2 H+ + HMG-CoA | cytosol | 1.1.1.88 | - | -
ATP:(R)-5-phosphomevalonate phosphotransferase | ATP + 5-phosphomevalonate <=> ADP + 5-diphosphomevalonate | cytosol | 2.7.4.2 | - | -
ATP:(R)-5-diphosphomevalonate carboxy-lyase (dehydrating) | ATP + 5-diphosphomevalonate => ADP + Phosphate + CO2 + Isopentenyldiphosphate | cytosol | 4.1.1.33 | - | -
Isopentenyl-diphosphate delta3-delta2-isomerase | Isopentenyldiphosphate <=> DMAPP | cytosol | 5.3.3.2 | - | -
Dimethylallyl-diphosphate:isopentenyl-diphosphate | Isopentenyldiphosphate + DMAPP => PPi + Geranyldiphosphate | cytosol | 2.5.1.1, 2.5.1.10, 2.5.1.29 | - | -
Geranyl-diphosphate:isopentenyl-diphosphate geranyltrans-transferase | Isopentenyldiphosphate + Geranyldiphosphate => PPi + Farnesyldiphosphate | cytosol | 2.5.1.1, 2.5.1.10, 2.5.1.29 | - | -
trans,trans-Farnesyl-diphosphate:isopentenyl-diphosphate | Isopentenyldiphosphate + Farnesyldiphosphate => PPi + Geranylgeranyl diphosphate | cytosol | 2.5.1.29 | - | -
decaprenyl synthase | 7 Isopentenyldiphosphate + Farnesyldiphosphate => 7 PPi + all trans Decaprenyl diphosphate | cytosol | 2.5.1.91 | - | -
di-trans,poly-cis-Decaprenyl-diphosphate:isopentenyl-diphosphate | 7 Isopentenyldiphosphate + trans,trans,cis-Geranylgeranyl diphosphate => 7 PPi + Bactoprenyl diphosphate | cytosol | 2.5.1.31 | - | -
CTP: 2-C-Methyl-D-erythritol 4-phosphate cytidylyltransferase | CTP + 2-C-methyl-D-erythritol4-phosphate <=> PPi + 4--cytidine5-diphospho-2-C-methyl-D-erythritol | cytosol | 2.7.7.60 | - | -
ATP: 4-(Cytidine 5'-diphospho)-2-C-methyl-D-erythritol | ATP + 4--cytidine5-diphospho-2-C-methyl-D-erythritol <=> ADP + 2-phospho-4--cytidine5-diphospho-2-C-methyl-D-erythritol | cytosol | 2.7.1.148 | - | -
2-Phospho-4-(cytidine 5'-diphospho)-2-C-methyl-D-erythritol | CMP + 2-C-methyl-D-erythritol2-4-cyclodiphosphate => 2-phospho-4--cytidine5-diphospho-2-C-methyl-D-erythritol | cytosol | 4.6.1.12 | - | -
1-Deoxy-D-xylulose-5-phosphate isomeroreductase | NADP + 2-C-methyl-D-erythritol4-phosphate <=> NADPH + H+ + 1-deoxy-D-xylulose5-phosphate | cytosol | 1.1.1.267 | - | -
(E)-4-hydroxy-3-methylbut-2-en-1-yl-diphosphate:oxidized ferredoxinoxidoreductase (hydrating) | 2-C-methyl-D-erythritol2-4-cyclodiphosphate + 2 Reducedferredoxin <=> H2O + 1-Hydroxy-2-methyl-2-butenyl 4-diphosphate + 2 Oxidizedferredoxin | cytosol | 1.17.7.1 | - | -
isopentenyl-diphosphate:NAD(P)+ oxidoreductase | NADPH + H+ + 1-Hydroxy-2-methyl-2-butenyl 4-diphosphate => H2O + NADP + Isopentenyldiphosphate | cytosol | 1.17.1.2 | - | -
1-hydroxy-2-methyl-2-(E)-butenyl 4-diphosphate reductase (dmpp) | NADH + H+ + 1-Hydroxy-2-methyl-2-butenyl 4-diphosphate => H2O + NAD + DMAPP | cytosol | 1.17.1.2 | - | -